Transport, extracellular in Bartonella tribocorum CIP 105476
Subsystem of EMBL GEMs Bartonella tribocorum CIP 105476, a genome-scale metabolic model of Bartonella tribocorum CIP 105476. It holds 26 reactions and 10 genes.
The model file names no subsystems; reactions are grouped by the subsystem or pathway that their identifiers have in BiGG, VMH, KEGG or MetaCyc, so a group may be only a fragment of its pathway.

- Acetaldehyde [extracellular space] ⇌ Acetaldehyde [cytosol]. Acetaldehyde reversible transport, spontaneous (no gene).
- 2-Oxoglutarate [extracellular space] + H+ [extracellular space] ⇌ 2-Oxoglutarate [cytosol] + H+ [cytosol]. 2 oxoglutarate reversible transport via symport, encoded by WP_012232034.1.
- L-Alanine [extracellular space] + H+ [extracellular space] ⇌ L-Alanine [cytosol] + H+ [cytosol]. L alanine reversible transport via proton symport, encoded by WP_012232022.1.
- D Arabinose [extracellular space] ⇌ D Arabinose [cytosol]. D arabinose reversible transport, no gene assigned.
- Butyrate (n-C4:0) [extracellular space] + H+ [extracellular space] ⇌ Butyrate (n-C4:0) [cytosol] + H+ [cytosol]. Butyrate transport via proton symport, reversible, no gene assigned.
- Benzoate [extracellular space] ⇌ Benzoate [cytosol]. Benzoate transport (diffusion), spontaneous (no gene).
- Choline [extracellular space] + H+ [extracellular space] ⇌ Choline [cytosol] + H+ [cytosol]. Choline transport via proton symport, no gene assigned.
- CO2 [extracellular space] ⇌ CO2 [cytosol]. CO2 transporter via diffusion, spontaneous (no gene).
- Ethanol [extracellular space] ⇌ Ethanol [cytosol]. Ethanol reversible transport, no gene assigned.
- Glycolate [extracellular space] + H+ [extracellular space] ⇌ Glycolate [cytosol] + H+ [cytosol]. Glycolate transport via proton symport, reversible, no gene assigned.
- Glycine [extracellular space] + H+ [extracellular space] ⇌ Glycine [cytosol] + H+ [cytosol]. Glycine reversible transport via proton symport, encoded by WP_012232022.1.
- Guanine [extracellular space] ⇌ Guanine [cytosol]. Guanine transport, no gene assigned.
- H2O [extracellular space] ⇌ H2O [cytosol]. H2O transport via diffusion, spontaneous (no gene).
- Hydrogen sulfide [extracellular space] ⇌ Hydrogen sulfide [cytosol]. H2St, spontaneous (no gene).
- H+ [extracellular space] + L-Idonate [extracellular space] ⇌ H+ [cytosol] + L-Idonate [cytosol]. L-idonate transport via proton symport, reversible (EC 3.6.3), no gene assigned.
- H+ [extracellular space] + Potassium [extracellular space] → H+ [cytosol] + Potassium [cytosol]. Potassium reversible transport  via proton symport, encoded by WP_012231278.1.
- Sodium [cytosol] + H+ [extracellular space] → H+ [cytosol] + Sodium [extracellular space]. Sodium proton antiporter  HNA is 11, encoded by WP_012231157.1 or WP_012232605.1 or WP_012232606.1 or WP_012232608.1 or WP_012232610.1.
- Nicotinamide [extracellular space] → Nicotinamide [cytosol]. Nicotinamide acid uptake, no gene assigned.
- Ammonium [extracellular space] ⇌ Ammonium [cytosol]. Ammonia reversible transport, spontaneous (no gene).
- O2 [extracellular space] ⇌ O2 [cytosol]. O2 transport  diffusion, spontaneous (no gene).
- H+ [extracellular space] + L-Proline [extracellular space] ⇌ H+ [cytosol] + L-Proline [cytosol]. L proline reversible transport via proton symport, encoded by WP_012230881.1.
- Pyridoxine [extracellular space] ⇌ Pyridoxine [cytosol]. Pyridoxine transport via diffusion, no gene assigned.
- 2 Sodium [extracellular space] + Sulfate [extracellular space] → 2 Sodium [cytosol] + Sulfate [cytosol]. SO4t4 2, encoded by WP_012231161.1.
- Spermidine [cytosol] + H+ [extracellular space] → H+ [cytosol] + Spermidine [extracellular space]. Spermidine transport out via proton antiport, no gene assigned.
- L Sorbose [extracellular space] ⇌ L Sorbose [cytosol]. L sorbose reversible transport, no gene assigned.
- H+ [extracellular space] + Succinate [extracellular space] ⇌ H+ [cytosol] + Succinate [cytosol]. Succinate transport via proton symport, no gene assigned.